Pathway: Histidine metabolism - Pseudopodoces humilis (Tibetan ground-tit)
KEGG pathway phi00340
Organism: Pseudopodoces humilis (Tibetan ground-tit) (Eukaryotes > Animals > Birds > Passeriformes)
The steps and any description are KEGG's general ones. This genome's genes are matched to them by orthology.
Class: Metabolism > Amino acid metabolism

## Histidine degradation, histidine => N-formiminoglutamate => glutamate (module M00045, complete in this genome)
(1) L-Histidine => Urocanate. L-Histidine <=> Urocanate + Ammonia (R01168, EC 4.3.1.3). Catalysed by histidine ammonia-lyase: HAL (102100840).
(2) Urocanate => 4-Imidazolone-5-propanoate. 4-Imidazolone-5-propanoate <=> Urocanate + H2O (R02914, EC 4.2.1.49). Catalysed by urocanate hydratase: UROC1 (102110889).
(3) 4-Imidazolone-5-propanoate => N-Formimino-L-glutamate. 4-Imidazolone-5-propanoate + H2O <=> N-Formimino-L-glutamate (R02288, EC 3.5.2.7). Catalysed by imidazolonepropionase: AMDHD1 (102100655).
(4) N-Formimino-L-glutamate => N-Formyl-L-glutamate. Reaction R02286. No gene is listed for this step.
(5) N-Formyl-L-glutamate => L-Glutamate. Reaction R00525. No gene is listed for this step.
Alternative to steps 4-5: N-Formimino-L-glutamate <=> L-Glutamate. 5-Formiminotetrahydrofolate + L-Glutamate <=> Tetrahydrofolate + N-Formimino-L-glutamate (R02287, EC 2.1.2.5). Catalysed by glutamate formiminotransferase / formiminotetrahydrofolate cyclodeaminase: FTCD (102106775).

## Further reactions
N(pi)-Methyl-L-histidine => beta-Alanyl-N(pi)-methyl-L-histidine. ATP + N(pi)-Methyl-L-histidine + beta-Alanine <=> ADP + Orthophosphate + beta-Alanyl-N(pi)-methyl-L-histidine (R03286, EC 6.3.2.11). Catalysed by carnosine synthase: CARNS1 (102100376).
beta-Alanyl-N(pi)-methyl-L-histidine => N(pi)-Methyl-L-histidine. beta-Alanyl-N(pi)-methyl-L-histidine + H2O <=> beta-Alanine + N(pi)-Methyl-L-histidine (R03288, EC 3.4.13.20). Catalysed by beta-Ala-His dipeptidase: CNDP1 (102111429).
Imidazole-4-acetaldehyde => Imidazole-4-acetate. Imidazole-4-acetaldehyde + NAD+ + H2O <=> Imidazole-4-acetate + NADH + H+ (R04065, EC 1.2.1.3). Catalysed by aldehyde dehydrogenase (NAD+): ALDH2 (102102503), 102103683, ALDH16A1 (102105468), 102108888; aldehyde dehydrogenase family 9 member A1: ALDH9A1 (102099646); aldehyde dehydrogenase family 7 member A1: ALDH7A1 (102106824).
N-Formyl-L-aspartate => L-Aspartate. N-Formyl-L-aspartate + H2O <=> Formate + L-Aspartate (R00526, EC 3.5.1.15). Catalysed by aspartoacylase: ASPA (102104584).
L-Histidine => Carnosine. ATP + L-Histidine + beta-Alanine <=> ADP + Orthophosphate + Carnosine (R01164, EC 6.3.2.11). Catalysed by carnosine synthase: CARNS1.
Carnosine => L-Histidine. Carnosine + H2O <=> beta-Alanine + L-Histidine (R01166, EC 3.4.13.18, 3.4.13.20). Catalysed by beta-Ala-His dipeptidase: CNDP1; cytosolic nonspecific dipeptidase: CNDP2 (102114713).
L-Histidine => Histamine. L-Histidine <=> Histamine + CO2 (R01167, EC 4.1.1.22). Catalysed by histidine decarboxylase: HDC (102107166).
Histamine => Imidazole-4-acetaldehyde. Histamine + Oxygen + H2O <=> Imidazole-4-acetaldehyde + Ammonia + Hydrogen peroxide (R02150, EC 1.4.3.22). Catalysed by diamine oxidase: AOC1 (102101625).
Histamine => N-Methylhistamine. S-Adenosyl-L-methionine + Histamine <=> S-Adenosyl-L-homocysteine + N-Methylhistamine (R02155, EC 2.1.1.8). Catalysed by histamine N-methyltransferase: HNMT (102114649).
N-Methylhistamine => Methylimidazole acetaldehyde. N-Methylhistamine + H2O + Oxygen <=> Methylimidazole acetaldehyde + Ammonia + Hydrogen peroxide (R04674, EC 1.4.3.22, 1.4.3.4). Catalysed by monoamine oxidase: MAOB (102103925), 102105564; diamine oxidase: AOC1.
Methylimidazole acetaldehyde => Methylimidazoleacetic acid. Methylimidazole acetaldehyde + NAD+ + H2O <=> Methylimidazoleacetic acid + NADH + H+ (R04996, EC 1.2.1.5). Catalysed by aldehyde dehydrogenase (NAD(P)+): 102103263, 102103447.
Carnosine => beta-Alanyl-N(pi)-methyl-L-histidine. S-Adenosyl-L-methionine + Carnosine <=> S-Adenosyl-L-homocysteine + beta-Alanyl-N(pi)-methyl-L-histidine (R02144, EC 2.1.1.22). Catalysed by carnosine N-methyltransferase: CARNMT1 (102104175); carnosine N-methyltransferase: 102099135.

## Compounds on the reference map, across all species
L-Glutamate; 2-Oxoglutarate; L-Aspartate; 5-Phospho-alpha-D-ribose 1-diphosphate; L-Histidine; Carnosine; Histamine; N-Formimino-L-glutamate; Urocanate; L-Histidinol; N-Formyl-L-aspartate; N-Formyl-L-glutamate; L-Histidinol phosphate; N(pi)-Methyl-L-histidine; beta-Alanyl-N(pi)-methyl-L-histidine; 3-(Imidazol-4-yl)-2-oxopropyl phosphate; L-Histidinal; 1-(5-Phospho-D-ribosyl)-ATP; Phosphoribosyl-AMP; Imidazole-4-acetate; Imidazol-5-yl-pyruvate; N-Formimino-L-aspartate; 4-Imidazolone-5-propanoate; 1-(5-Phosphoribosyl)imidazole-4-acetate; D-erythro-1-(Imidazol-4-yl)glycerol 3-phosphate; 1-(5'-Phosphoribosyl)-5-amino-4-imidazolecarboxamide; 5-(5-Phospho-D-ribosylaminoformimino)-1-(5-phosphoribosyl)-imidazole-4-carboxamide; N-(5'-Phospho-D-1'-ribulosylformimino)-5-amino-1-(5''-phospho-D-ribosyl)-4-imidazolecarboxamide; N-Methylhistamine; Imidazole-4-acetaldehyde; (1-Ribosylimidazole)-4-acetate; 4-Imidazolone-5-acetate; 4-(beta-Acetylaminoethyl)imidazole; Hydantoin-5-propionate; Imidazole lactate; Ergothioneine; Thiourocanic acid; 4-Oxoglutaramate; Hercynine; Methylimidazole acetaldehyde; Methylimidazoleacetic acid; N-Carbamyl-L-glutamate; Isoglutamine; Formylisoglutamine; Dihydrourocanate; S-(Hercyn-2-yl)-L-cysteine S-oxide; gamma-L-Glutamyl-S-(hercyn-2-yl)-L-cysteine S-oxide

## Modules complete in this genome
Histidine degradation, histidine => N-formiminoglutamate => glutamate (M00045)

## Related pathways
Pentose phosphate pathway; Purine metabolism; Alanine, aspartate and glutamate metabolism
